Organism: Salvia miltiorrhiza Bunge
Source: RedsageCyc enzyme list, placed on PMN pathways by enzyme name (computationally predicted pathway/genome database)

Reaction steps:
1. UDP-α-D-galactose <=> UDP-α-D-glucose (EC 5.1.3.2)
   enzyme: UDP-glucose 4-epimerase, encoded by SMIL_00017587, SMIL_00019430, SMIL_00023911, SMIL_00005645
   follows step 4
2. β-D-galactopyranose => α-D-galactopyranose (EC 5.1.3.3)
   enzyme: aldose 1-epimerase, encoded by SMIL_00028188, SMIL_00002936, SMIL_00006083
3. α-D-galactopyranose + ATP => H+ + α-D-galactose 1-phosphate + ADP (EC 2.7.1.6)
   enzyme: galactokinase, encoded by SMIL_00005645
4. UDP-α-D-glucose + α-D-galactose 1-phosphate => UDP-α-D-galactose + α-D-glucopyranose 1-phosphate (EC 2.7.7.12)
   enzyme: UDP-glucose:alpha-D-galactose-1-phosphate uridylyltransferase, encoded by SMIL_00018413, SMIL_00001842
   follows step 1
5. α-D-glucopyranose 1-phosphate <=> D-glucopyranose 6-phosphate (EC 5.4.2.2)
   enzyme: phosphoglucomutase, encoded by SMIL_00014010, SMIL_00017342, SMIL_00004194, SMIL_00026557

Genes (13): SMIL_00017587, SMIL_00019430, SMIL_00023911, SMIL_00005645, SMIL_00028188, SMIL_00002936, SMIL_00006083, SMIL_00018413, SMIL_00001842, SMIL_00014010, SMIL_00017342, SMIL_00004194, SMIL_00026557

This is the pathway D-galactose degradation I (Leloir pathway)

Identifier: PWY-6317
Synonyms: Leloir pathway
Pathway class: Galactose Degradation
Linked pathways: β-D-galactopyranose -> lactose degradation III; α-D-glucopyranose 1-phosphate -> glucose and glucose-1-phosphate degradation; D-glucopyranose 6-phosphate -> glycolysis I (from glucose 6-phosphate)
Evidence in the reference record: experimental

Summary (from the reference record of this pathway):
Summary from MetaCyc: The enzymes of the Leloir pathway (here named galactose degradation I (Leloir pathway)) catalyze the conversion of D-galactose to the more metabolically versatile D-glucopyranose 6-phosphate. This pathway is required since galactose itself cannot be used for glycolysis directly. In most organisms five enzymes are required to catalyze this conversion: a galactose-1-epimerase, a galactokinase, a galactose-1-phosphate uridylyltransferase, a UDP-glucose 4-epimerase, and a β-phosphoglucomutase. Galactose-1-epimerase participates by producing the galactokinase substrate α-D-galactose from its β-anomer [PMID 8647345]. The only product of this pathway is β-D-glucose 6-phosphate. The other product, UDP-α-D-glucose, is consumed by galactose-1-phosphate uridylyltransferase, forming a cycle. The cycle requires an initial amount of UDP-α-D-glucose, which is produced by EC 2.7.7.9, UTP—glucose-1-phosphate uridylyltransferase. The only difference between this pathway and the one described in D-galactose degradation V (Leloir pathway) is at the end of the pathway. Here α-D-glucose 1-phosphate first mutarotates spontaneously to form β-D-glucose 1-phosphate, which is converted to β-D-glucose 6-phosphate by EC 5.4.2.6, β-phosphoglucomutase. In D-galactose degradation V (Leloir pathway) α-D-glucose 1-phosphate is converted directly to D-glucopyranose 6-phosphate by the action of EC 5.4.2.2, phosphoglucomutase (α-D-glucose-1,6-bisphosphate-dependent) or EC 5.4.2.5, phosphoglucomutase (glucose-cofactor).
